Central Nervous System Neoplasms
Mus musculus, Rat Genome Database disease ontology annotations

Benign and malignant neoplastic processes that arise from or secondarily involve the brain, spinal cord, or meninges.

Identifier: DOID:9007701
Synonyms: central nervous system tumor; central nervous system tumors; neoplasm of central nervous system; neoplasm of the central nervous system; primary central nervous system neoplasms
Parent terms: is a central nervous system disease; is a Nervous System Neoplasms
Child terms with annotated genes: central nervous system benign neoplasm (68); central nervous system cancer (1881); Central Nervous System Cysts (42); Spinal Cord Neoplasms (30); Meningeal Neoplasms (46); Brain Neoplasms (1885)
Further genes annotated only to more specific terms: 1960
Evidence codes: ISO sequence orthology

Genes annotated directly (6):
- Msh2 (mutS homolog 2): ISO from ClinVar PMID:18383312
- Bap1 (Brca1 associated protein 1): ISO from CTD PMID:25231345
- Trp53 (transformation related protein 53): ISO from CTD PMID:26192916
- Runx1 (runt related transcription factor 1): ISO from ClinVar PMID:23753029
- Ube2a (ubiquitin-conjugating enzyme E2A): ISO from ClinVar PMID:25741868
- Pdcd10 (programmed cell death 10): ISO PMID:19506228
